Organism: Ahniella affigens D13, genome GCF_003015185.1 (Gammaproteobacteria); 22 of 27 orthologous groups of one pathway present.

- FimT, Type IV pilus assembly protein FimT or FimU (COG4970): C7S18_RS02690 (WP_170113461.1, 176 aa), C7S18_RS05665 (WP_106890646.1, 181 aa), C7S18_RS22095 (WP_106893614.1, 151 aa), C7S18_RS22770 (WP_170113441.1, 190 aa)
- GspC, Type II secretion system/type IV pili GspC/PulC/PilP protein, contains PDZ domain (COG3031): C7S18_RS18710 (WP_106892990.1, 315 aa)
- GspD, Type II/type III secretion systems/type IV pilus secretin GspD/PulD/PilQ/YscC/InvG/EscC/HrcC,GspD/ SctC family (COG1450): C7S18_RS18715 (WP_106892991.1, 653 aa), C7S18_RS20335 (WP_106893292.1, 516 aa), C7S18_RS22130 (WP_146152069.1, 805 aa), C7S18_RS23640 (WP_206208059.1, 475 aa)
- GspE, Type II secretion system/type IV pilus assembly ATPase GspE/PulE/PilB (COG2804): C7S18_RS17225 (WP_106892731.1, 611 aa), C7S18_RS18720 (WP_276309413.1, 504 aa), C7S18_RS20320 (WP_106893289.1, 542 aa), C7S18_RS20865 (WP_170113399.1, 599 aa), C7S18_RS21395 (WP_106893486.1, 577 aa), C7S18_RS22080 (WP_106893611.1, 575 aa), C7S18_RS23625 (WP_106894203.1, 539 aa), C7S18_RS24055 (WP_106894289.1, 370 aa)
- GspF, Type II secretion system/type IV pilus membrane platform protein GspF/PulF/PilC (COG1459): C7S18_RS20315 (WP_106893288.1, 382 aa), C7S18_RS21400 (WP_106893487.1, 428 aa), C7S18_RS21950 (WP_170113431.1, 407 aa), C7S18_RS22085 (WP_106893612.1, 404 aa), C7S18_RS23620 (WP_106894202.1, 381 aa)
- GspL, Type II secretion system/type IV pilus alignment protein GspL/PulL/PilM (COG4972): C7S18_RS16650 (WP_106892634.1, 352 aa), C7S18_RS22115 (WP_146152068.1, 399 aa)
- GspM, Type II secretion system/type IV pilus alignment protein GspM/PulM/PilN (COG3166): C7S18_RS06920 (WP_146151802.1, 352 aa), C7S18_RS16645 (WP_106892633.1, 204 aa)
- GspN, Type II secretion system protein GspN/PulN (COG6001): C7S18_RS05310 (WP_106890584.1, 251 aa)
- GspO, Type II secretion system/type IV prepilin peptidase GspO/PulO/PilD (COG1989): C7S18_RS02720 (WP_106890101.1, 288 aa)
- GspO, Type II secretion system/type IV prepilin peptidase GspO/PulO/PilD (COG2165): C7S18_RS07485 (WP_106890966.1, 123 aa), C7S18_RS07495 (WP_106890968.1, 144 aa), C7S18_RS22090 (WP_106893613.1, 135 aa), C7S18_RS22100 (WP_106894145.1, 134 aa)
- ComE, Type II secretion system/DNA uptake membrane channel ComE/HofQ (COG4796): C7S18_RS16630 (WP_106894071.1, 739 aa)
- PulJ, Type II secretion system protein PulJ/XcpW (COG4795): C7S18_RS07480 (WP_106890965.1, 209 aa), C7S18_RS22775 (WP_170113442.1, 239 aa)
- PilO, Type II secretion system/type IV pilus alignment protein PilO (COG3167): C7S18_RS16640 (WP_106892632.1, 229 aa)
- FimV, Type IV pilus assembly protein FimV (COG3170): C7S18_RS14920 (WP_106892318.1, 876 aa)
- PilA, Type IV pilus major pilin PilA (COG4969): C7S18_RS04670 (WP_106890461.1, 436 aa), C7S18_RS10545 (WP_106891527.1, 142 aa), C7S18_RS18970 (WP_106893040.1, 143 aa), C7S18_RS20560 (WP_106893332.1, 446 aa)
- PilE, Type IV pilus minor pilin/pseudopilin PilE (COG4968): C7S18_RS02665 (WP_106890090.1, 141 aa), C7S18_RS18965 (WP_106893039.1, 147 aa), C7S18_RS22765 (WP_106893737.1, 137 aa)
- PilF, Type IV pilus assembly pilotin PilF, contains TPR repeats (COG3063): C7S18_RS09370 (WP_106891313.1, 425 aa), C7S18_RS10080 (WP_170113208.1, 565 aa), C7S18_RS11395 (WP_106891683.1, 785 aa), C7S18_RS13695 (WP_106892099.1, 262 aa), C7S18_RS15185 (WP_106892366.1, 727 aa), C7S18_RS17810 (WP_106892837.1, 310 aa), C7S18_RS19590 (WP_106893147.1, 456 aa), C7S18_RS24935 (WP_106891198.1, 220 aa)
- PilT, Type IV pilus retraction ATPase PilT/PilU (COG2805): C7S18_RS03865 (WP_106890307.1, 345 aa), C7S18_RS20040 (WP_106893235.1, 368 aa), C7S18_RS20295 (WP_106893284.1, 353 aa), C7S18_RS23600 (WP_106894198.1, 350 aa)
- PilV, Type IV pilus minor pilin/pseudopilin PilV (COG4967): C7S18_RS02685 (WP_106890094.1, 174 aa), C7S18_RS22785 (WP_106893741.1, 177 aa)
- PilW, Type IV pilus minor pilin/pseudopilin PilW (COG4966): C7S18_RS02680 (WP_106890093.1, 423 aa)
- PilX, Type IV pilus assembly protein PilX (COG4726): C7S18_RS02675 (WP_106890092.1, 204 aa), C7S18_RS23735 (WP_106894225.1, 388 aa)
- PilY1, Type IV pilus tip-associated adhesin PilY1 (COG3419): C7S18_RS02670 (WP_106890091.1, 1250 aa)
Not found in this genome: EpsS (COG6003), GspS (COG6002), PilJ (COG6004), PilX2 (COG6006), PilY2 (COG6005)

Pathway or system: Type II secretion/Type IV pili.
